# Glycosaminoglycan biosynthesis - chondroitin sulfate / dermatan sulfate - Actinia tenebrosa (Australian red waratah sea anemone)
KEGG pathway aten00532
Organism: Actinia tenebrosa (Australian red waratah sea anemone) (Eukaryotes > Animals > other Eumetazoa > Cnidarians)
The steps and any description are KEGG's general ones. This genome's genes are matched to them by orthology.
Class: Metabolism > Glycan biosynthesis and metabolism

Glycosaminoglycans (GAGs) are linear polysaccharide chains consisting of repeating disaccharide units and form proteglycans by covalently attaching to their core proteins. Chondroitin sulfate (CS) is a glycosaminoglycan with the disaccharide unit of beta-D-galactosamine (GalNAc) and beta-D-glucuronic acid (GlcA), and often modified with ester-linked sulfate at certain positions. Dermatan sulfate (DS) is a modified form of CS, in which a portion of D-glucuronate residues is epimerized to L-iduronates (IdoA). CS and DS are linked to serine residues in core proteins via a linkage tetrasaccharide formed by the transfer of xylose and three more residues. The assembly process of CS is initiated by transferring GalNAc residue to the linkage tetrasaccharide. The polymerization is catalyzed by bifunctional enzymes (chondroitin synthases) possessing both beta 1,3 glucuronosyltransferase and beta 1,4 N-acetylgalactosaminyltransferase activities. Chondroitin polymerization also requires the action of the chondroitin polymerizing factor. There are various O-sulfation patterns in CS and DS, where 4-O sulfation and 6-O sulfation of GalNAc and 2-O-sulfation of the uronic acids (GlcA / IdoA) are mainly found.

[Glycosaminoglycan biosynthesis, linkage tetrasaccharide (module M00057, complete in this genome)]
1. [Protein]-L-serine => (Xyl)1 (Ser)1. UDP-D-xylose + [Protein]-L-serine <=> UDP + G00154 (R05925, EC 2.4.2.26). Catalysed by protein xylosyltransferase: 116307449.
2. (Xyl)1 (Ser)1 => (Gal)1 (Xyl)1 (Ser)1. UDP-D-galactose + G00154 <=> UDP + G00155 (R05926, EC 2.4.1.133). Catalysed by xylosylprotein 4-beta-galactosyltransferase: 116292869.
3. (Gal)1 (Xyl)1 (Ser)1 => (Gal)2 (Xyl)1 (Ser)1. UDP-D-galactose + G00155 <=> UDP + G00156 (R05927, EC 2.4.1.134). Catalysed by galactosylxylosylprotein 3-beta-galactosyltransferase: 116295325.
4. (Gal)2 (Xyl)1 (Ser)1 => (Gal)2 (GlcA)1 (Xyl)1 (Ser)1. UDP-D-glucuronate + G00156 <=> UDP + G00157 (R05928, EC 2.4.1.135). Catalysed by galactosylgalactosylxylosylprotein 3-beta-glucuronosyltransferase 3: 116299039, 116304551, 116304564.

[Glycosaminoglycan biosynthesis, chondroitin sulfate backbone (module M00058, complete in this genome)]
1. (Gal)2 (GlcA)1 (Xyl)1 (Ser)1 => (Gal)2 (GalNAc)1 (GlcA)1 (Xyl)1 (Ser)1. UDP-N-acetyl-D-galactosamine + G00157 <=> UDP + G00158 (R05929, EC 2.4.1.174). Catalysed by chondroitin sulfate N-acetylgalactosaminyltransferase 1/2: 116298208, 116299872.
2. (Gal)2 (GalNAc)1 (GlcA)1 (Xyl)1 (Ser)1 => (Gal)2 (GalNAc)1 (GlcA)2 (Xyl)1 (Ser)1. UDP-D-glucuronate + G00158 <=> UDP + G00159 (R05931, EC 2.4.1.226). Catalysed by chondroitin polymerizing factor: 116294455; chondroitin sulfate synthase: 116299284.
3. (Gal)2 (GalNAc)1 (GlcA)2 (Xyl)1 (Ser)1 => (Gal)2 (GalNAc)2 (GlcA)2 (Xyl)1 (Ser)1. UDP-N-acetyl-D-galactosamine + G00159 <=> UDP + G00160 (R05932, EC 2.4.1.175). Catalysed by chondroitin polymerizing factor: 116294455; chondroitin sulfate synthase: 116299284.

[Other genes on the map]
  116288437: carbohydrate sulfotransferase 14-like [K08105; EC 2.8.2.35]
  116292956: carbohydrate sulfotransferase 3-like [K01020; EC 2.8.2.17]
  116299163: carbohydrate sulfotransferase 3-like [K01020; EC 2.8.2.17]
  116302312: uronyl 2-sulfotransferase-like [K03193; EC 2.8.2.-]
  116302659: carbohydrate sulfotransferase 11-like [K01017; EC 2.8.2.5]
  116304354: carbohydrate sulfotransferase 11-like [K07779; EC 2.8.2.5]

[Compounds on the reference map, across all species]
3'-Phosphoadenylyl sulfate; Adenosine 3',5'-bisphosphate; Chondroitin; Dermatan; [Protein]-L-serine; (Xyl)1 (Ser)1; (Gal)1 (Xyl)1 (Ser)1; (Gal)2 (Xyl)1 (Ser)1; (Gal)2 (GlcA)1 (Xyl)1 (Ser)1; (Gal)2 (GalNAc)1 (GlcA)1 (Xyl)1 (Ser)1; (Gal)2 (GalNAc)1 (GlcA)2 (Xyl)1 (Ser)1; (Gal)2 (GalNAc)2 (GlcA)2 (Xyl)1 (Ser)1

[Modules complete in this genome]
  Glycosaminoglycan biosynthesis, linkage tetrasaccharide (M00057)
  Glycosaminoglycan biosynthesis, chondroitin sulfate backbone (M00058)

[Related pathways]
  Glycosaminoglycan degradation
